External stimuli response > pathogen > defense mechanisms > defensin activities > defensin (PDF1)
Acer truncatum, MapMan bin assignment (PLAZA 5.0)

Identifier: 26.9.3.2.1
Parent bin: External stimuli response > pathogen > defense mechanisms > defensin activities

Genes assigned to this bin (4):
- Atru.chr5.3052
- Atru.chr5.3053
- Atru.chr13.431
- Atru.chr5.3054
